Crown root development

Organism: Cannabis sativa subsp. indica
Source: Plant Reactome R-CSK-9030680

Inferred computationally, by protein orthology, from the curated rice pathway; names of forms and residue numbers follow that pathway's proteins.

Parent pathway: Root structure development

Steps (the source gives no order):

1. Expression of IAA6
Outputs: PK27762.1
Location: nucleoplasm

2. Expression of FSM
Outputs: PK10175.1
Location: nucleoplasm

Genes (2): PK10175.1, PK27762.1